Cholesterol metabolism in Yokenella regensburgei ATCC 43003
Subsystem of AGORA2 Yokenella regensburgei ATCC 43003, a genome-scale metabolic model of Yokenella regensburgei ATCC 43003, version 2.01. It holds 4 reactions and 3 genes.

- Dimethylallyl diphosphate + Isopentenyl diphosphate -> Geranyl diphosphate + Diphosphate in the cytosol. Dimethylallyltranstransferase (EC 2.5.1.1), encoded by unknown gene and g.23117.CDS.2746 and unknown gene and g.23117.CDS.1214.
- Geranyl diphosphate + Isopentenyl diphosphate -> Farnesyl diphosphate + Diphosphate in the cytosol. Geranyltranstransferase (EC 2.5.1.10), encoded by unknown genes and g.23117.CDS.1214 and g.23117.CDS.2746) or g.23117.CDS.2746.
- Farnesyl diphosphate + Isopentenyl diphosphate -> 2-trans,6-trans,10-trans-geranylgeranyl diphosphate(3-) + Diphosphate in the cytosol. Farnesyltranstransferase (EC 2.5.1.29), encoded by g.23117.CDS.1214.
- Farnesyl diphosphate + Isopentenyl diphosphate -> Diphosphate + trans,trans,cis-Geranylgeranyl diphosphate in the cytosol. Farnesyltranstransferase (Trans, Trans, Cis-Geranylgeranyl Diphosphate-Generating) (EC 2.5.1.-), encoded by g.23117.CDS.417.

Genes: g.23117.CDS.2746, g.23117.CDS.1214, g.23117.CDS.417